Organism: Rattus norvegicus (translated from human by orthology)

Regulation collected from pathway and interaction resources:
Itgb1 acts on [this gene product] [Adhesome, HPMR, Wang; PMID 15242759, 10944520]
A0A8J8XNH3 acts on [this gene product] [HPRD, PhosphoPoint; PMID 11127814]
Itgb3 (Integrin beta-3) acts on [this gene product] [Cellinker, Wang; PMID 16213489]
Pik3ca (Phosphatidylinositol 4,5-bisphosphate 3-kinase catalytic subunit alpha isoform) activates [this gene product] [Adhesome; PMID 11313349]
Sdc4 (Syndecan-4) acts on [this gene product] [Adhesome, HPMR, Ramilowski2015, Wang; PMID 12509413]
Src (Proto-oncogene tyrosine-protein kinase Src) activates [this gene product] [Adhesome, HPRD, PhosphoPoint, Wang, phosphoELM; PMID 11127814]
Signalling regulators without a cited paper, each activates [this gene product]: Prkca, Prkcb [Wang]
A0A0G2JSI8 regulates transcription of [this gene product] [HTRIdb; PMID 20610535]
A6HQV2 represses transcription of [this gene product] [TFactS; PMID 19095649]
Foxp3 regulates transcription of [this gene product] [HTRIdb; PMID 20554955]
Skil represses transcription of [this gene product] [TRRUST, DoRothEA confidence D; PMID 20457602]
Binding partners, no direction known: A0A8I5ZQE3 [HuRI, IntAct; PMID 32296183]; A6I5C4 [HINT, HPRD; PMID 11313349, 25825872]; Actn2 [HPRD, SPIKE; PMID 10788519, 16713569]; Fstl3 [HPRD, Lit-BM-17; PMID 15574124]; Grb2 [Adhesome, HPRD, Wang; PMID 11127814]; Igfbp3 [BioGRID, HINT, HPRD, Lit-BM-17; PMID 11095942, 10849447]; Itga5 [Adhesome, Wang; PMID 15242759]; Sh3d19 [HPRD, SPIKE; PMID 15280379]

Target: Adam12
Identifier: A0A8I6AGQ6